Organism: Triticum aestivum
Source: MapMan bin assignment (PLAZA 5.0)

Genes assigned to this bin (3):
- LOC123150174 (origin of replication complex subunit 3)
- LOC123164864 (origin of replication complex subunit 3)
- LOC123156523 (origin of replication complex subunit 3)

MapMan bin: Cell cycle organisation > DNA replication > preinitiation > origin recognition complex > component ORC3
Identifier: 13.2.1.1.3
Parent bin: Cell cycle organisation > DNA replication > preinitiation > origin recognition complex
